Coenzyme A biosynthesis in Streptococcus equi subsp. zooepidemicus H70

Class: Cofactor biosynthesis. Proteins placed by automatic annotation (unreviewed entries).

Sub-pathway: CoA from (R)-pantothenate
Step 5 of 5: dephospho-CoA kinase (EC 2.7.1.24). Genes: coaE (SZO_05340, C0MCG5)
  3'-dephospho-CoA + ATP = ADP + CoA + H(+) [RHEA:18245]
